Threonine and Lysine Metabolism in Nocardiopsis lucentensis DSM 44048
Subsystem of EMBL GEMs Nocardiopsis lucentensis DSM 44048, a genome-scale metabolic model of Nocardiopsis lucentensis DSM 44048. It holds 13 reactions and 20 genes.
The model file names no subsystems; reactions are grouped by the subsystem or pathway that their identifiers have in BiGG, VMH, KEGG or MetaCyc, so a group may be only a fragment of its pathway.

reaction | equation | compartment | EC | gene rule | PMID
Aspartate kinase | L-Aspartate + ATP ⇌ 4-Phospho-L-aspartate + ADP | cytosol | 2.7.2.4 | WP_026127686.1 or WP_083924279.1 | -
Aspartate-semialdehyde dehydrogenase | L-Aspartate 4-semialdehyde + NADP+ + Phosphate ⇌ 4-Phospho-L-aspartate + H+ + NADPH | cytosol | 1.2.1.11 | WP_017599040.1 | -
L-allo-threonine dehydrogenase | L-Allo-threonine + NADP+ ⇌ L-2-Amino-3-oxobutanoate + H+ + NADPH | cytosol | 1.1.1.381 | WP_017599283.1 | -
Homoserine dehydrogenase (NADPH) | L-Homoserine + NADP+ ⇌ L-Aspartate 4-semialdehyde + H+ + NADPH | cytosol | 1.1.1.3 | WP_017600365.1 | -
Dihydrodipicolinate synthase | L-Aspartate 4-semialdehyde + Pyruvate → 2,3-Dihydrodipicolinate + H+ + 2 H2O | cytosol | - | WP_017598747.1 or WP_017599253.1 | -
Dihydrodipicolinate reductase (NADPH) | 2,3-Dihydrodipicolinate + H+ + NADPH → NADP+ + 2,3,4,5-Tetrahydrodipicolinate | cytosol | 1.3.1.26 | WP_083924199.1 | -
Tetrahydrodipicolinate succinylase | H2O + Succinyl-CoA + 2,3,4,5-Tetrahydrodipicolinate → CoA + N-Succinyl-2-L-amino-6-oxoheptanedioate | cytosol | 2.3.1.117 | WP_017596985.1 | -
Succinyldiaminopimelate transaminase | 2-Oxoglutarate + N-Succinyl-LL-2,6-diaminoheptanedioate ⇌ L-Glutamate + N-Succinyl-2-L-amino-6-oxoheptanedioate | cytosol | 2.6.1.17 | WP_017596987.1 or WP_026127539.1 | -
Homoserine kinase | ATP + L-Homoserine → ADP + H+ + O-Phospho-L-homoserine | cytosol | 2.7.1.39 | WP_026127910.1 | -
Threonine synthase | H2O + O-Phospho-L-homoserine → Phosphate + L-Threonine | cytosol | 4.2.3.1 | WP_017599310.1 or WP_026127911.1 | -
Succinyl-diaminopimelate desuccinylase | H2O + N-Succinyl-LL-2,6-diaminoheptanedioate → LL-2,6-Diaminoheptanedioate + Succinate | cytosol | 3.5.1.18 | WP_017596984.1 | -
Diaminopimelate epimerase | LL-2,6-Diaminoheptanedioate ⇌ Meso-2,6-Diaminoheptanedioate | cytosol | 5.1.1.7 | WP_017598689.1 | -
Diaminopimelate decarboxylase | Meso-2,6-Diaminoheptanedioate + H+ → CO2 + L-Lysine | cytosol | 4.1.1.20 | WP_017598873.1 or WP_017600366.1 or WP_017600772.1 or WP_017601336.1 | -

Genes: WP_017599040.1, WP_026127686.1, WP_083924279.1, WP_017599283.1, WP_017598873.1, WP_017600366.1, WP_017600772.1, WP_017601336.1, WP_017598689.1, WP_083924199.1, WP_017598747.1, WP_017599253.1, WP_017600365.1, WP_026127910.1, WP_017596984.1, WP_017596987.1, WP_026127539.1, WP_017596985.1, WP_017599310.1, WP_026127911.1